Organism: Eucalyptus grandis
Source: MapMan bin assignment (PLAZA 5.0)

Genes assigned to this bin (2):
- LOC104427477 (E3 ubiquitin protein ligase DRIP2)
- LOC104432516 (E3 ubiquitin protein ligase DRIP2)

MapMan bin: Chromatin organisation > post-translational histone modification > PRC1 bifunctional histone ubiquitination and methylation reader complex > core components > modification writer component BMI1
Identifier: 12.3.6.1.1
Parent bin: Chromatin organisation > post-translational histone modification > PRC1 bifunctional histone ubiquitination and methylation reader complex > core components
